Selenocysteinyl-tRNA(Sec) biosynthesis in Leptospira bandrabouensis

Class: Aminoacyl-tRNA biosynthesis. Proteins placed by automatic annotation (unreviewed entries).

Sub-pathway: L-seryl-tRNA(Sec) from L-serine and tRNA(Sec)
Step 1 of 1: serine--tRNA ligase (EC 6.1.1.11). Genes: serS (EHR08_04395, A0A6H3NXW0)
  tRNA(Ser) + L-serine + ATP = L-seryl-tRNA(Ser) + AMP + diphosphate + H(+) [RHEA:12292]
  tRNA(Sec) + L-serine + ATP = L-seryl-tRNA(Sec) + AMP + diphosphate + H(+) [RHEA:42580]
